# Predicted complex ACIN1-BCLAF1-CLK2-CLK3 and others
Organism: Homo sapiens
Complex Portal accession: CPX-11057

Components:
1. SRSF10 (Serine/arginine-rich splicing factor 10, UniProt O75494)
2. ZRANB2 (Zinc finger Ran-binding domain-containing protein 2, UniProt O95218)
3. LUC7L3 (Luc7-like protein 3, UniProt O95232)
4. U2AF2 (Splicing factor U2AF 65 kDa subunit, UniProt P26368)
5. NKTR (NK-tumor recognition protein, UniProt P30414)
6. CLK2 (Dual specificity protein kinase CLK2, UniProt P49760)
7. CLK3 (Dual specificity protein kinase CLK3, UniProt P49761)
8. TRA2B (Transformer-2 protein homolog beta, UniProt P62995)
9. SRSF9 (Serine/arginine-rich splicing factor 9, UniProt Q13242)
10. PPIG (Peptidyl-prolyl cis-trans isomerase G, UniProt Q13427)
11. RNPS1 (RNA-binding protein with serine-rich domain 1, UniProt Q15287)
12. SRSF7 (Serine/arginine-rich splicing factor 7, UniProt Q16629)
13. RSBN1L (Lysine-specific demethylase RSBN1L, UniProt Q6PCB5)
14. ZC3H14 (Zinc finger CCCH domain-containing protein 14, UniProt Q6PJT7)
15. NKAPD1 (Uncharacterized protein NKAPD1, UniProt Q6ZUT1)
16. ZC3H18 (Zinc finger CCCH domain-containing protein 18, UniProt Q86VM9)
17. SRRM1 (Serine/arginine repetitive matrix protein 1, UniProt Q8IYB3)
18. VANGL1 (Vang-like protein 1, UniProt Q8TAA9)
19. EPB41L1 (Band 4.1-like protein 1, UniProt Q9H4G0)
20. BCLAF1 (Bcl-2-associated transcription factor 1, UniProt Q9NYF8)
21. ACIN1 (Apoptotic chromatin condensation inducer in the nucleus, UniProt Q9UKV3)
22. THRAP3 (Thyroid hormone receptor-associated protein 3, UniProt Q9Y2W1)

hu.MAP: huMAP3_06097.1
Evidence: machine learning method evidence used in automatic assertion (ECO:0008004)